# RNA processing > RNA surveillance > exosome complex > EXO9 core complex > component RRP4

Organism: Arabidopsis thaliana
Source: MapMan bin assignment (PLAZA 5.0)

Genes assigned to this bin (1):
- RRP4 (ribosomal RNA processing 4)

Identifier: 16.4.1.1.7
Parent bin: RNA processing > RNA surveillance > exosome complex > EXO9 core complex
